TCA cycle, glyoxylate bypass in Rhodophyticola CCM32

Genome GCF_004751985.1 (Alphaproteobacteria); 1 of 2 orthologous groups present.

- AceB, Malate synthase (COG2225; EC 2.3.3.9): E2K80_RS02950 (WP_135372623.1, 715 aa)
Not found in this genome: AceA (COG2224)
